Organism: Chitinophaga varians. Proteins placed by automatic annotation (unreviewed entries).

Sub-pathway: 2-hydroxy-3-oxobutyl phosphate from D-ribulose 5-phosphate
Step 1 of 1: 3,4-dihydroxy-2-butanone-4-phosphate synthase (EC 4.1.99.12); GTP cyclohydrolase II (EC 3.5.4.25). Genes: ribBA (HGH92_02845, A0A847RR83)
  D-ribulose 5-phosphate = (2S)-2-hydroxy-3-oxobutyl phosphate + formate + H(+) [RHEA:18457]
  GTP + 4 H2O = 2,5-diamino-6-hydroxy-4-(5-phosphoribosylamino)-pyrimidine + formate + 2 phosphate + 3 H(+) [RHEA:23704]

Sub-pathway: 5-amino-6-(D-ribitylamino)uracil from GTP
Step 2 of 4: diaminohydroxyphosphoribosylaminopyrimidine deaminase (EC 3.5.4.26); 5-amino-6-(5-phosphoribosylamino)uracil reductase (EC 1.1.1.193). Genes: ribD (HGH92_17855, A0A847RZ80)
  2,5-diamino-6-hydroxy-4-(5-phosphoribosylamino)-pyrimidine + H2O + H(+) = 5-amino-6-(5-phospho-D-ribosylamino)uracil + NH4(+) [RHEA:21868]
  5-amino-6-(5-phospho-D-ribitylamino)uracil + NADP(+) = 5-amino-6-(5-phospho-D-ribosylamino)uracil + NADPH + H(+) [RHEA:17845]

Sub-pathway: riboflavin from 2-hydroxy-3-oxobutyl phosphate and 5-amino-6-(D-ribitylamino)uracil
Step 1 of 2: 6,7-dimethyl-8-ribityllumazine synthase (EC 2.5.1.78). Genes: ribH (HGH92_28735, A0A847S688)
  (2S)-2-hydroxy-3-oxobutyl phosphate + 5-amino-6-(D-ribitylamino)uracil = 6,7-dimethyl-8-(1-D-ribityl)lumazine + phosphate + 2 H2O + H(+) [RHEA:26152]

Pathway: riboflavin biosynthesis (cofactor biosynthesis) in Chitinophaga varians.
